Glutathione metabolism in Cnemophilus loriae

Class: Sulfur metabolism. Proteins placed by automatic annotation (unreviewed entries).

Member: glutathione gamma-glutamate hydrolase (EC 3.4.19.13); gamma-glutamyltransferase (EC 2.3.2.2). Genes: Ggt1 (CNELOR_R13677, A0A7K8AB05)
  glutathione + H2O = L-cysteinylglycine + L-glutamate [RHEA:28807]
  an N-terminal (5-L-glutamyl)-[peptide] + an alpha-amino acid = 5-L-glutamyl amino acid + an N-terminal L-alpha-aminoacyl-[peptide] [RHEA:23904]
  an S-substituted glutathione + H2O = an S-substituted L-cysteinylglycine + L-glutamate [RHEA:59468]
Member: glutathione gamma-glutamate hydrolase (EC 3.4.19.13); gamma-glutamyltransferase (EC 2.3.2.2). Genes: Ggt5 (CNELOR_R00562, A0A7K8A966)
  an S-substituted glutathione + H2O = an S-substituted L-cysteinylglycine + L-glutamate [RHEA:59468]
  glutathione + H2O = L-cysteinylglycine + L-glutamate [RHEA:28807]
  an N-terminal (5-L-glutamyl)-[peptide] + an alpha-amino acid = 5-L-glutamyl amino acid + an N-terminal L-alpha-aminoacyl-[peptide] [RHEA:23904]
